2-deoxy-D-ribose 1-phosphate degradation in Micrococcus terreus

Class: Carbohydrate degradation. Proteins placed by automatic annotation (unreviewed entries).

Sub-pathway: D-glyceraldehyde 3-phosphate and acetaldehyde from 2-deoxy-alpha-D-ribose 1-phosphate
Step 2 of 2: deoxyribose-phosphate aldolase (EC 4.1.2.4). Genes: deoC (SAMN04487966_10850, A0A1I7MP84)
  2-deoxy-D-ribose 5-phosphate = D-glyceraldehyde 3-phosphate + acetaldehyde [RHEA:12821]
